Valine biosynthesis

Organism: Cucumis sativus
Source: Plant Reactome R-CSA-1119600; GO: L-valine biosynthetic process (GO:0009099)

Inferred computationally, by protein orthology, from the curated rice pathway; names of forms and residue numbers follow that pathway's proteins.

Part of: Amino acid biosynthesis

Steps in order:

Step 1. acetolactate synthase
2 PYR => 2-acetolactate + CO2
Takes place in: cytosol
Catalyst: acetolactate synthase, acetolactate synthase activity (EC 2.2.1.6)
Where:
  PYR = pyruvate
  2-acetolactate = (2S)-2-hydroxy-2-methyl-3-oxobutanoic acid
  acetolactate synthase = any of Homologues of ACT domain containing protein (LOC_OS11G14950.1), Homologues of ACT domain containing protein (LOC_OS02G39570.1), Homologues of Indole-3-pyruvic acid decarboxylase (LOC_OS07G49250.1), Csa_6G134340, Homologues of tartronate-semialdehyde synthase
  Homologues of ACT domain containing protein (LOC_OS11G14950.1) = any of Csa_1G652230, Csa_1G652240, Csa_1G652220
  Homologues of ACT domain containing protein (LOC_OS02G39570.1) = any of Csa_1G652230, Csa_1G652240, Csa_1G652220, Csa_5G013280
  Homologues of Indole-3-pyruvic acid decarboxylase (LOC_OS07G49250.1) = any of LOC101217304, Csa_4G312240, LOC101207963, LOC101207348, Csa_4G312270
  Homologues of tartronate-semialdehyde synthase = any of LOC101217304, Csa_4G312240, LOC101207963, LOC101207348, Csa_4G312270
Next: step 2

Step 2. ketol-acid reductoisomerase
2-acetolactate + NADPH + H+ => 2,3-dihydroxy-isovalerate + NADP+
Takes place in: cytosol
Catalyst: LOC101213336, ketol-acid reductoisomerase activity (EC 1.1.1.86)
Where:
  2,3-dihydroxy-isovalerate = (R)-2,3-dihydroxy-3-methylbutanoic acid
Next: step 3

Step 3. dihydroxy-acid dehydratase
2,3-dihydroxy-isovalerate => H2O + KIV
Takes place in: cytosol
Catalyst: LOC101217323, dihydroxy-acid dehydratase activity (EC 4.2.1.9)
Where:
  KIV = 3-methyl-2-oxobutanoate
Next: step 4
Leads on, in another pathway, to: 2-isopropylmalate synthase (in Leucine biosynthesis); Branched-chain amino acid aminotransferase (in Pantothenate biosynthesis I)

Step 4. branched-chain amino acid aminotransferase - reverse
L-Glu + KIV => L-Val + 2OG
Takes place in: cytosol
Where:
  L-Glu = L-glutamate(1-)
  L-Val = L-valine zwitterion
  2OG = 2-oxoglutarate(2-)

Members (12): Csa_1G652220, Csa_1G652230, Csa_1G652240, Csa_4G312240, Csa_4G312270, Csa_5G013280, Csa_6G134340, LOC101207348, LOC101207963, LOC101213336, LOC101217304, LOC101217323